# Thiamine metabolism - Planktomarina temperata
KEGG pathway ptp00730
Organism: Planktomarina temperata (Prokaryotes > Bacteria > Alphaproteobacteria > Planktomarina)
Genes are placed on KEGG's reference pathway by orthology. The organism may not use every step.
Class: Metabolism > Metabolism of cofactors and vitamins

## Reactions
  4-Amino-5-hydroxymethyl-2-methylpyrimidine diphosphate + 2-(2-Carboxy-4-methylthiazol-5-yl)ethyl phosphate => Thiamin monophosphate. 4-Amino-5-hydroxymethyl-2-methylpyrimidine diphosphate + 2-(2-Carboxy-4-methylthiazol-5-yl)ethyl phosphate <=> Thiamin monophosphate + Diphosphate + CO2 (R10712, EC 2.5.1.3). Catalysed by thiamine-phosphate pyrophosphorylase: thiE (RCA23_c12830).
  Glycine => Iminoglycine. Glycine + Oxygen <=> Iminoglycine + Hydrogen peroxide (R07463, EC 1.4.3.19). Catalysed by glycine oxidase: RCA23_c03620.
  Thiamin monophosphate => Thiamine. Thiamin monophosphate + H2O <=> Thiamine + Orthophosphate (R02135, EC 3.1.3.100). Catalysed by ribosome biogenesis GTPase / thiamine phosphate phosphatase: RCA23_c27900.
  Thiamine => Thiamin diphosphate. ATP + Thiamine <=> AMP + Thiamin diphosphate (R00619, EC 2.7.6.2). Catalysed by thiamine pyrophosphokinase: RCA23_c27670.
  4-Amino-5-hydroxymethyl-2-methylpyrimidine diphosphate + 4-Methyl-5-(2-phosphooxyethyl)thiazole => Thiamin monophosphate. 4-Amino-5-hydroxymethyl-2-methylpyrimidine diphosphate + 4-Methyl-5-(2-phosphooxyethyl)thiazole <=> Diphosphate + Thiamin monophosphate (R03223, EC 2.5.1.3). Catalysed by thiamine-phosphate pyrophosphorylase: thiE.
  Thiamin diphosphate => Thiamin monophosphate. Thiamin diphosphate + H2O <=> Thiamin monophosphate + Orthophosphate (R00615, EC 3.6.1.-). Catalysed by ribosome biogenesis GTPase / thiamine phosphate phosphatase: RCA23_c27900.
  Thiamin diphosphate => Thiamin triphosphate. Thiamin diphosphate + ADP <=> Thiamin triphosphate + AMP (R11319, EC 2.7.4.3). Catalysed by adenylate kinase: adk (RCA23_c24010).
  D-Glyceraldehyde 3-phosphate + Pyruvate => 1-Deoxy-D-xylulose 5-phosphate. Pyruvate + D-Glyceraldehyde 3-phosphate <=> 1-Deoxy-D-xylulose 5-phosphate + CO2 (R05636, EC 2.2.1.7). Catalysed by 1-deoxy-D-xylulose-5-phosphate synthase: dxs1 (RCA23_c04430), dxs2 (RCA23_c29710).
  [Enzyme]-cysteine + L-Cysteine => [Enzyme]-S-sulfanylcysteine. [Enzyme]-cysteine + L-Cysteine <=> [Enzyme]-S-sulfanylcysteine + L-Alanine (R07460, EC 2.8.1.7). Catalysed by cysteine desulfurase: RCA23_c16300.
